AGORA2 Lactobacillus johnsonii ERR2221205: Pyruvate metabolism
Organism: Lactobacillus johnsonii ERR2221205
12 reactions and 13 genes.
Reactions are grouped by the subsystem they have in other AGORA2 strains.

reaction | equation | compartment | EC | gene rule | PMID
acetaldehyde dehydrogenase (acetylating) | Acetaldehyde + CoA + NAD+ <=> Acetyl-CoA + H+ + NADH | cytoplasm | 1.2.1.10 | ERR2221205.contigs.RAST.CDS.12 | -
phosphotransacetylase | Acetyl-CoA + phosphate <=> Acetyl phosphate + CoA | cytoplasm | 2.3.1.8 | ERR2221205.contigs.RAST.CDS.1513 | -
acetate kinase | Acetate + ATP <=> Acetyl phosphate + ADP | cytoplasm | 2.7.2.1 | ERR2221205.contigs.RAST.CDS.219 or ERR2221205.contigs.RAST.CDS.53 | -
alcohol dehydrogenase (glycerol) | D-Glyceraldehyde + H+ + NADH <=> Glycerol + NAD+ | cytoplasm | 1.1.1.1 | ERR2221205.contigs.RAST.CDS.490 or ERR2221205.contigs.RAST.CDS.1303 or ERR2221205.contigs.RAST.CDS.12 or ERR2221205.contigs.RAST.CDS.1302 | -
D-Lactate dehydrogenase irreversible | 2 Ferricytochrome c + D-lactate => 2 Ferrocytochrome C + 2 H+ + Pyruvate | cytoplasm | 1.1.2.4, 1.1.2.5 | ERR2221205.contigs.RAST.CDS.1462 | -
D-Lactate Dehydrogenase | D-lactate + NAD+ <=> H+ + NADH + Pyruvate | cytoplasm | 1.1.1.28 | ERR2221205.contigs.RAST.CDS.1462 | -
pyruvate oxidase | H+ + O2 + phosphate + Pyruvate => Acetyl phosphate + CO2 + Hydrogen peroxide | cytoplasm | 1.2.3.3 | ERR2221205.contigs.RAST.CDS.1367 | -
D-lactate dehydrogenase | D-lactate + Ubiquinone-8 => Pyruvate + Ubiquinol-8 | cytoplasm | 1.1.2.4 | ERR2221205.contigs.RAST.CDS.1462 | -
L-Lactate dehydrogenase, irreversible | 2 Ferricytochrome c + L-lactate => 2 Ferrocytochrome C + 2 H+ + Pyruvate | cytoplasm | - | ERR2221205.contigs.RAST.CDS.294 or ERR2221205.contigs.RAST.CDS.180 or ERR2221205.contigs.RAST.CDS.1118 | -
L-Lactate dehydrogenase (ubiquinone) | L-lactate + Ubiquinone-8 => Pyruvate + Ubiquinol-8 | cytoplasm | 1.1.2.3 | ERR2221205.contigs.RAST.CDS.180 or ERR2221205.contigs.RAST.CDS.294 or ERR2221205.contigs.RAST.CDS.1118 | -
L-Lactate dehydrogenase (menaquinone) | L-lactate + Menaquinone 8 => Menaquinol 8 + Pyruvate | cytoplasm | 1.1.2.3 | ERR2221205.contigs.RAST.CDS.180 or ERR2221205.contigs.RAST.CDS.294 or ERR2221205.contigs.RAST.CDS.1118 | -
phosphoenolpyruvate carboxylase, reversible | H+ + Oxaloacetate + phosphate <=> CO2 + H2O + Phosphoenolpyruvate | cytoplasm | 4.1.1.31 | ERR2221205.contigs.RAST.CDS.544 | -

Genes: ERR2221205.contigs.RAST.CDS.12, ERR2221205.contigs.RAST.CDS.219, ERR2221205.contigs.RAST.CDS.53, ERR2221205.contigs.RAST.CDS.490, ERR2221205.contigs.RAST.CDS.1303, ERR2221205.contigs.RAST.CDS.1302, ERR2221205.contigs.RAST.CDS.1462, ERR2221205.contigs.RAST.CDS.294, ERR2221205.contigs.RAST.CDS.180, ERR2221205.contigs.RAST.CDS.1118, ERR2221205.contigs.RAST.CDS.544, ERR2221205.contigs.RAST.CDS.1513, ERR2221205.contigs.RAST.CDS.1367